One subsystem of EMBL GEMs Donghicola eburneus DSM 29127, a genome-scale metabolic model of Donghicola eburneus DSM 29127: 5 reactions and 11 genes.
The model file names no subsystems; reactions are grouped by the subsystem or pathway that their identifiers have in BiGG, VMH, KEGG or MetaCyc, so a group may be only a fragment of its pathway.

- L-Glutamine + H2O -> L-Glutamate + Ammonium in the periplasm. Glutaminase (EC 6.3.5.5), encoded by WP_072704704.1.
- ATP + L-Glutamate + Ammonium -> ADP + L-Glutamine + H+ + Phosphate in the cytosol. Glutamine synthetase (EC 6.3.1.2), encoded by WP_072706601.1 or WP_072707324.1 or WP_072707327.1 or WP_092463635.1 or WP_092464942.1.
- 2-Oxoglutarate + L-Glutamine + H+ + NADPH -> 2 L-Glutamate + NADP+ in the cytosol. Glutamate synthase (NADPH) (EC 1.4.1.13), encoded by (WP_072703396.1 and WP_072706038.1) or (WP_072708670.1 and WP_072708673.1).
- L-Glutamate + H2O + NAD+ -> 2-Oxoglutarate + H+ + NADH + Ammonium in the cytosol. Glutamate dehydrogenase  NAD (EC 1.4.1.4), encoded by WP_072705817.1.
- L-Glutamate + H2O + NADP+ <-> 2-Oxoglutarate + H+ + NADPH + Ammonium in the cytosol. Glutamate dehydrogenase (NADP) (EC 1.4.1.4), encoded by WP_072705817.1.

Genes: WP_072706601.1, WP_072707324.1, WP_072707327.1, WP_092463635.1, WP_092464942.1, WP_072705817.1, WP_072704704.1, WP_072703396.1, WP_072706038.1, WP_072708670.1, WP_072708673.1

Subsystem: Glutamate metabolism